Alanine and Aspartate Metabolism in Desulfovibrio litoralis DSM 11393
Subsystem of EMBL GEMs Desulfovibrio litoralis DSM 11393, a genome-scale metabolic model of Desulfovibrio litoralis DSM 11393. It holds 7 reactions and 9 genes.
The model file names no subsystems; reactions are grouped by the subsystem or pathway that their identifiers have in BiGG, VMH, KEGG or MetaCyc, so a group may be only a fragment of its pathway.

1. Alanine racemase (ALAR), EC 5.1.1.1
   L-Alanine ⇌ D-Alanine  (cytosol)
   Genes: WP_072697470.1

2. L-alanine transaminase (ALATA_L), EC 2.6.1.2
   2-Oxoglutarate + L-Alanine ⇌ L-Glutamate + Pyruvate  (cytosol)
   Genes: WP_072696237.1

3. Aspartate transaminase (ASPTA), EC 2.6.1.1
   2-Oxoglutarate + L-Aspartate ⇌ L-Glutamate + Oxaloacetate  (cytosol)
   Genes: WP_072696264.1 or WP_072697215.1 or WP_072697635.1

4. E L-alanine-alpha-keto acid aminotransferase (ASPTA6), EC 2.6.1.12
   L-Alanine + Oxaloacetate ⇌ L-Aspartate + Pyruvate  (cytosol)
   Genes: WP_072695464.1

5. Asparagine synthetase (ASNS2), EC 6.3.1.1
   L-Aspartate + ATP + Ammonium → AMP + L-Asparagine + H+ + Diphosphate  (cytosol)
   Genes: WP_072695879.1

6. L-asparaginase (ASNN), EC 3.5.1.38
   L-Asparagine + H2O → L-Aspartate + Ammonium  (cytosol)
   Genes: WP_072696325.1

7. L-aspartate oxidase (ASPO1), EC 1.4.3.2
   L-Aspartate + H2O + O2 → Hydrogen peroxide + Ammonium + Oxaloacetate  (cytosol)
   Genes: WP_072696766.1

Genes: WP_072697470.1, WP_072696237.1, WP_072696325.1, WP_072695879.1, WP_072696766.1, WP_072696264.1, WP_072697215.1, WP_072697635.1, WP_072695464.1